Lysine biosynthesis - Microbacterium fluminis CJ88
KEGG pathway mflm00300
Organism: Microbacterium fluminis CJ88
Genes are placed on KEGG's reference pathway by orthology. The organism may not use every step.
Only part of this genome's gene assignments is listed here.
Class: Metabolism > Amino acid metabolism

## Reactions
(2S,4S)-4-Hydroxy-2,3,4,5-tetrahydrodipicolinate => 2,3,4,5-Tetrahydrodipicolinate. 2,3,4,5-Tetrahydrodipicolinate + NAD+ + H2O <=> (2S,4S)-4-Hydroxy-2,3,4,5-tetrahydrodipicolinate + NADH + H+ (R04198, EC 1.17.1.8). Catalysed by 4-hydroxy-tetrahydrodipicolinate reductase: dapB (ACSJDX_14325).
(2S,4S)-4-Hydroxy-2,3,4,5-tetrahydrodipicolinate => 2,3,4,5-Tetrahydrodipicolinate. 2,3,4,5-Tetrahydrodipicolinate + NADP+ + H2O <=> (2S,4S)-4-Hydroxy-2,3,4,5-tetrahydrodipicolinate + NADPH + H+ (R04199, EC 1.17.1.8). Catalysed by 4-hydroxy-tetrahydrodipicolinate reductase: dapB.
2,3,4,5-Tetrahydrodipicolinate => N-Succinyl-2-L-amino-6-oxoheptanedioate. Succinyl-CoA + 2,3,4,5-Tetrahydrodipicolinate + H2O <=> CoA + N-Succinyl-2-L-amino-6-oxoheptanedioate (R04365, EC 2.3.1.117). Catalysed by 2,3,4,5-tetrahydropyridine-2,6-dicarboxylate N-succinyltransferase: dapD (ACSJDX_10220).
